# Phosphotransferase system (PTS) - Streptomyces koelreuteriae
KEGG pathway skg02060
Organism: Streptomyces koelreuteriae (Prokaryotes > Bacteria > Actinomycetota > Streptomyces)
Genes are placed on KEGG's reference pathway by orthology. The organism may not use every step.
Class: Environmental Information Processing > Membrane transport

[Interactions and regulation (reference wiring, genes placed by orthology)]
ptsP activates KJK29_08500 [ptsH] by phosphorylation.
KJK29_08500 [ptsH] activates KJK29_32495 [crr], KJK29_23505 [nagE] and KJK29_22905 [manP] by phosphorylation.
KJK29_32495 [crr] is linked to D-Glucose 6-phosphate (relation type not given).
KJK29_23505 [nagE] is linked to N-Acetyl-D-glucosamine 6-phosphate (relation type not given).
KJK29_32495 [crr] is linked to Maltose 6'-phosphate/D-Glucose 6-phosphate (relation type not given).
KJK29_32495 [crr] is linked to Arbutin 6-phosphate/Salicin 6-phosphate/6-Phospho-beta-D-glucosyl-(1,4)-D-glucose (relation type not given).
KJK29_32495 [crr] is linked to N-Acetylmuramic acid 6-phosphate (relation type not given).
KJK29_32495 [crr] is linked to alpha,alpha'-Trehalose 6-phosphate (relation type not given).
KJK29_22905 [manP] activates D-Mannose 6-phosphate by phosphorylation.
KJK29_08500 [ptsH] activates KJK29_21975 [fruA] by phosphorylation.
D-Glucose is linked to KJK29_32495 [crr] (relation type not given).
pfkB is linked to beta-D-Fructose 1,6-bisphosphate (relation type not given).
N-Acetyl-D-glucosamine is linked to KJK29_23505 [nagE] (relation type not given).
Maltose/D-Glucose is linked to KJK29_32495 [crr] (relation type not given).
Arbutin/Salicin/Cellobiose is linked to KJK29_32495 [crr] (relation type not given).
alpha,alpha-Trehalose is linked to KJK29_32495 [crr] (relation type not given).
N-Acetylmuramate is linked to KJK29_32495 [crr] (relation type not given).
D-Mannose activates KJK29_22905 [manP] by phosphorylation.

[Genes]
ptsP (KJK29_32490): phosphoenolpyruvate--protein phosphotransferase [K08483; EC 2.7.3.9]
KJK29_08500: HPr family phosphocarrier protein [K02784]
KJK29_32495: PTS glucose transporter subunit IIA [K02777; EC 2.7.1.-]
KJK29_23505: PTS transporter subunit EIIC [K02804; EC 2.7.1.193]
KJK29_22905: fructose-specific PTS transporter subunit EIIC [K25814; EC 2.7.1.191]
KJK29_21975: fructose-specific PTS transporter subunit EIIC [K02770; EC 2.7.1.202]
pfkB (KJK29_21970): 1-phosphofructokinase [K00882; EC 2.7.1.56]
